Glycolysis/gluconeogenesis in Enterococcus faecalis ERR2230105
Subsystem of AGORA2 Enterococcus faecalis ERR2230105, a genome-scale metabolic model of Enterococcus faecalis ERR2230105, version 2.01. It holds 30 reactions and 37 genes.

- H2O + Salicin 6-phosphate -> 2-(Hydroxymethyl)phenol + D-Glucose 6-phosphate in the cytosol. 6-phospho-beta-glucosidase (EC 3.2.1.86), encoded by ERR2230105.contigs.RAST.CDS.1082 or ERR2230105.contigs.RAST.CDS.1101 or ERR2230105.contigs.RAST.CDS.1100 or ERR2230105.contigs.RAST.CDS.1819 or ERR2230105.contigs.RAST.CDS.2656 or ERR2230105.contigs.RAST.CDS.2777 or ERR2230105.contigs.RAST.CDS.2210.
- D-Glucose 6-phosphate <-> beta-D-glucose 6-phosphate in the cytosol. alpha-D-Glucose 6-phosphate ketol-isomerase (EC 5.3.1.9), encoded by ERR2230105.contigs.RAST.CDS.2772.
- beta-D-glucose 6-phosphate <-> D-Fructose 6-phosphate in the cytosol. beta-D-Glucose 6-phosphate ketol-isomerase (EC 5.3.1.9), encoded by ERR2230105.contigs.RAST.CDS.2772.
- ATP + D-Fructose 6-phosphate -> ADP + D-Fructose 1,6-bisphosphate + H+ in the cytosol. Phosphofructokinase (EC 2.7.1.11), encoded by ERR2230105.contigs.RAST.CDS.906.
- D-Fructose 1,6-bisphosphate <-> Dihydroxyacetone phosphate + Glyceraldehyde 3-phosphate in the cytosol. Fructose-Bisphosphate Aldolase (EC 4.1.2.13), encoded by ERR2230105.contigs.RAST.CDS.2140.
- Dihydroxyacetone phosphate <-> Glyceraldehyde 3-phosphate in the cytosol. Triose-Phosphate Isomerase (EC 5.3.1.1), encoded by ERR2230105.contigs.RAST.CDS.2226.
- Glyceraldehyde 3-phosphate + NAD+ + phosphate <-> 3-Phospho-D-glyceroyl phosphate + H+ + NADH in the cytosol. Glyceraldehyde-3-Phosphate Dehydrogenase (EC 1.2.1.12, 1.2.1.59), encoded by ERR2230105.contigs.RAST.CDS.2729 or ERR2230105.contigs.RAST.CDS.2228.
- 3-Phospho-D-glycerate + ATP <-> 3-Phospho-D-glyceroyl phosphate + ADP in the cytosol. Phosphoglycerate Kinase (EC 2.7.2.3), encoded by ERR2230105.contigs.RAST.CDS.2227.
- D-Fructose 1,6-bisphosphate + H2O -> D-Fructose 6-phosphate + phosphate in the cytosol. Fructose-Bisphosphatase (EC 3.1.3.11), encoded by ERR2230105.contigs.RAST.CDS.2756.
- D-Glucose 6-phosphate <-> D-Fructose 6-phosphate in the cytosol. Glucose-6-Phosphate Isomerase (EC 5.3.1.9), encoded by ERR2230105.contigs.RAST.CDS.2772.
- beta D-Glucose 1-phosphate <-> beta-D-glucose 6-phosphate in the cytosol. phosphoglucomutase (EC 5.4.2.2), encoded by ERR2230105.contigs.RAST.CDS.815 or ERR2230105.contigs.RAST.CDS.1147.
- D-Glucose 1-phosphate <-> D-Glucose 6-phosphate in the cytosol. Phosphoglucomutase (EC 5.4.2.2, 5.4.2.5, 5.4.2.8), no gene assigned.
- H2O + Salicin 6-phosphate -> 2-(Hydroxymethyl)phenol + beta-D-glucose 6-phosphate in the cytosol. Salicin 6 phosphate glucohydrolase (EC 3.2.1.86), encoded by ERR2230105.contigs.RAST.CDS.2210 or ERR2230105.contigs.RAST.CDS.1819 or ERR2230105.contigs.RAST.CDS.1100 or ERR2230105.contigs.RAST.CDS.1101 or ERR2230105.contigs.RAST.CDS.1082 or ERR2230105.contigs.RAST.CDS.2777 or ERR2230105.contigs.RAST.CDS.2656.
- Arbutin 6-phosphate + H2O -> D-Glucose 6-phosphate + Hydroquinone in the cytosol. Arbutin 6-phosphate glucohydrolase (EC 3.2.1.86), encoded by ERR2230105.contigs.RAST.CDS.2210 or ERR2230105.contigs.RAST.CDS.1100 or ERR2230105.contigs.RAST.CDS.1819 or ERR2230105.contigs.RAST.CDS.1082 or ERR2230105.contigs.RAST.CDS.1101 or ERR2230105.contigs.RAST.CDS.2777 or ERR2230105.contigs.RAST.CDS.2656.
- Arbutin 6-phosphate + H2O -> beta-D-glucose 6-phosphate + Hydroquinone in the cytosol. Arbutin 6-phosphate glucohydrolase (EC 3.2.1.86), encoded by ERR2230105.contigs.RAST.CDS.2210 or ERR2230105.contigs.RAST.CDS.1100 or ERR2230105.contigs.RAST.CDS.1819 or ERR2230105.contigs.RAST.CDS.1101 or ERR2230105.contigs.RAST.CDS.1082 or ERR2230105.contigs.RAST.CDS.2777 or ERR2230105.contigs.RAST.CDS.2656.
- Acetate + ATP + CoA -> Acetyl-CoA + AMP + Diphosphate in the cytosol. Acetyl Coenzyme A Synthetase (EC 6.2.1.1), no gene assigned.
- S-Acetyldihydrolipoamide + CoA <-> Acetyl-CoA + dihydrolipoamide in the cytosol. pyruvate dehydrogenase (dihydrolipoamide) reversible (EC 2.3.1.12), encoded by ERR2230105.contigs.RAST.CDS.210.
- dihydrolipoamide + NAD+ -> H+ + lipoamide + NADH in the cytosol. pyruvate dehydrogenase (dihydrolipoamide dehydrogenase) (EC 1.8.1.4), encoded by ERR2230105.contigs.RAST.CDS.2605 or ERR2230105.contigs.RAST.CDS.211 or ERR2230105.contigs.RAST.CDS.506.
- Ethanol + NAD+ <-> Acetaldehyde + H+ + NADH in the cytosol. alcohol dehydrogenase (ethanol) (EC 1.1.1.1, 1.1.1.71), encoded by ERR2230105.contigs.RAST.CDS.2629 or ERR2230105.contigs.RAST.CDS.412.
- 6-Phospho-beta-D-glucosyl-(1,4)-D-glucose + H2O -> D-Glucose 6-phosphate + D-glucose in the cytosol. 6-phospho-beta-glucosidase (EC 3.2.1.86), encoded by ERR2230105.contigs.RAST.CDS.2210 or ERR2230105.contigs.RAST.CDS.1082 or ERR2230105.contigs.RAST.CDS.1101 or ERR2230105.contigs.RAST.CDS.1819 or ERR2230105.contigs.RAST.CDS.1100 or ERR2230105.contigs.RAST.CDS.2656 or ERR2230105.contigs.RAST.CDS.2777.
- beta D-glucose <-> D-glucose in the cytosol. aldose 1-epimerase (glucose), reversible (EC 5.1.3.3), encoded by ERR2230105.contigs.RAST.CDS.814 or ERR2230105.contigs.RAST.CDS.36.
- ATP + D-glucose -> ADP + D-Glucose 6-phosphate + H+ in the cytosol. Hexokinase (D-Glucose:ATP) (EC 2.7.1.1, 2.7.1.2), encoded by ERR2230105.contigs.RAST.CDS.109.
- D-Glycerate 2-phosphate <-> H2O + Phosphoenolpyruvate in the cytosol. Enolase (EC 4.2.1.11), encoded by ERR2230105.contigs.RAST.CDS.2225.
- ADP + H+ + Phosphoenolpyruvate -> ATP + Pyruvate in the cytosol. Pyruvate Kinase (EC 2.7.1.40), encoded by ERR2230105.contigs.RAST.CDS.907.
- L-lactate + NAD+ <-> H+ + NADH + Pyruvate in the cytosol. L-Lactate Dehydrogenase (EC 1.1.1.27), encoded by ERR2230105.contigs.RAST.CDS.91 or ERR2230105.contigs.RAST.CDS.1470.
- ATP + phosphate + Pyruvate -> AMP + H+ + Phosphoenolpyruvate + Diphosphate in the cytosol. Pyruvate,phosphate dikinase. (EC 2.7.9.1), encoded by ERR2230105.contigs.RAST.CDS.886.
- ATP + D-Fructose 1-phosphate -> ADP + D-Fructose 1,6-bisphosphate + H+ in the cytosol. fructose-1-phosphate kinase (EC 2.7.1.56), encoded by (ERR2230105.contigs.RAST.CDS.1991 or ERR2230105.contigs.RAST.CDS.1526 or ERR2230105.contigs.RAST.CDS.940) and (ERR2230105.contigs.RAST.CDS.1526 or ERR2230105.contigs.RAST.CDS.1550).
- ATP + beta D-glucose -> ADP + beta-D-glucose 6-phosphate + H+ in the cytosol. ATPD-glucose 6-phosphotransferase (EC 2.7.1.1), encoded by ERR2230105.contigs.RAST.CDS.109.
- ATP + D-Tagatose 6-phosphate -> ADP + H+ + D-Tagatose 1,6-biphosphate in the cytosol. Phosphofructokinase (EC 2.7.1.11), encoded by ((ERR2230105.contigs.RAST.CDS.1526 or ERR2230105.contigs.RAST.CDS.1550) and (ERR2230105.contigs.RAST.CDS.940 or ERR2230105.contigs.RAST.CDS.1991 or ERR2230105.contigs.RAST.CDS.1526)) or ERR2230105.contigs.RAST.CDS.906.
- D-Glycerate 2-phosphate <-> 3-Phospho-D-glycerate in the cytosol. Phosphoglycerate Mutase (EC 5.4.2.1, 5.4.2.11, 5.4.2.12), encoded by ERR2230105.contigs.RAST.CDS.309 or ERR2230105.contigs.RAST.CDS.26.

Genes: ERR2230105.contigs.RAST.CDS.1082, ERR2230105.contigs.RAST.CDS.1101, ERR2230105.contigs.RAST.CDS.1100, ERR2230105.contigs.RAST.CDS.1819, ERR2230105.contigs.RAST.CDS.2656, ERR2230105.contigs.RAST.CDS.2777, ERR2230105.contigs.RAST.CDS.2210, ERR2230105.contigs.RAST.CDS.2629, ERR2230105.contigs.RAST.CDS.412, ERR2230105.contigs.RAST.CDS.2225, ERR2230105.contigs.RAST.CDS.2140, ERR2230105.contigs.RAST.CDS.2756, ERR2230105.contigs.RAST.CDS.1991, ERR2230105.contigs.RAST.CDS.1526, ERR2230105.contigs.RAST.CDS.940, ERR2230105.contigs.RAST.CDS.1550, ERR2230105.contigs.RAST.CDS.2772, ERR2230105.contigs.RAST.CDS.814, ERR2230105.contigs.RAST.CDS.36, ERR2230105.contigs.RAST.CDS.2729, ERR2230105.contigs.RAST.CDS.2228, ERR2230105.contigs.RAST.CDS.109, ERR2230105.contigs.RAST.CDS.91, ERR2230105.contigs.RAST.CDS.1470, ERR2230105.contigs.RAST.CDS.210, ERR2230105.contigs.RAST.CDS.2605, ERR2230105.contigs.RAST.CDS.211, ERR2230105.contigs.RAST.CDS.506, ERR2230105.contigs.RAST.CDS.906, ERR2230105.contigs.RAST.CDS.2227, ERR2230105.contigs.RAST.CDS.309, ERR2230105.contigs.RAST.CDS.26, ERR2230105.contigs.RAST.CDS.815, ERR2230105.contigs.RAST.CDS.1147, ERR2230105.contigs.RAST.CDS.886, ERR2230105.contigs.RAST.CDS.907, ERR2230105.contigs.RAST.CDS.2226